Pathway: Carotenoid biosynthesis - Mycolicibacterium chubuense
KEGG pathway mcb00906
Organism: Mycolicibacterium chubuense (Prokaryotes > Bacteria > Actinomycetota > Mycolicibacterium)
The steps and any description are KEGG's general ones. This genome's genes are matched to them by orthology.
Class: Metabolism > Metabolism of terpenoids and polyketides

## Lycopene biosynthesis, geranylgeranyl-PP => lycopene (module M00097, complete in this genome)
Step 1: Geranylgeranyl diphosphate => Prephytoene diphosphate. 2 Geranylgeranyl diphosphate <=> Diphosphate + Prephytoene diphosphate (R02065, EC 2.5.1.32). Catalysed by 15-cis-phytoene synthase: Mycch_1181.
Step 2: Prephytoene diphosphate => 15-cis-Phytoene. Prephytoene diphosphate <=> Diphosphate + 15-cis-Phytoene (R04218, EC 2.5.1.32). Catalysed by 15-cis-phytoene synthase: Mycch_1181.
Step 3: 15-cis-Phytoene => 15,9'-dicis-Phytofluene. Reaction R09653. No gene is listed for this step.
Step 4: 15,9'-dicis-Phytofluene => 9,15,9'-tricis-zeta-Carotene. Reaction R09654. No gene is listed for this step.
Step 5: 9,15,9'-tricis-zeta-Carotene => 9,9'-dicis-zeta-Carotene. Reaction R09655. No gene is listed for this step.
Step 6: 9,9'-dicis-zeta-Carotene => 7,9,9'-tricis-Neurosporene. Reaction R09656. No gene is listed for this step.
Step 7: 7,9,9'-tricis-Neurosporene => 7,9,7',9'-tetracis-Lycopene. Reaction R09658. No gene is listed for this step.
Step 8: 7,9,7',9'-tetracis-Lycopene => Lycopene. Reaction R07512. No gene is listed for this step.
Step 9: From the product of step 2: 15-cis-Phytoene => all-trans-Phytofluene. 15-cis-Phytoene + Acceptor <=> all-trans-Phytofluene + Reduced acceptor (R09692, EC 1.3.99.28, 1.3.99.29, 1.3.99.31). Catalysed by phytoene desaturase: Mycch_1180.
Step 10: all-trans-Phytofluene => all-trans-zeta-Carotene. all-trans-Phytofluene + Acceptor <=> all-trans-zeta-Carotene + Reduced acceptor (R04787, EC 1.3.99.28, 1.3.99.29, 1.3.99.31). Catalysed by phytoene desaturase: Mycch_1180.
Step 11: all-trans-zeta-Carotene => all-trans-Neurosporene. all-trans-zeta-Carotene + Reduced acceptor + Oxygen <=> all-trans-Neurosporene + 2 H2O + Acceptor (R04798, EC 1.3.99.26, 1.3.99.28, 1.3.99.31). Catalysed by phytoene desaturase: Mycch_1180.
Step 12: all-trans-Neurosporene => Lycopene. all-trans-Neurosporene + Reduced acceptor + Oxygen <=> Lycopene + Acceptor + 2 H2O (R04800, EC 1.3.99.26, 1.3.99.31). Catalysed by phytoene desaturase: Mycch_1180.

## Further reactions
- Prephytoene diphosphate => 15-cis-Phytoene. Prephytoene diphosphate <=> all-trans-Phytoene + Diphosphate (R07270, EC 2.5.1.32). Catalysed by 15-cis-phytoene synthase: Mycch_1181.
- gamma-Carotene => Chlorobactene. gamma-Carotene + 2 Acceptor <=> Chlorobactene + 2 Reduced acceptor (R07541, EC 1.3.99.39). Catalysed by carotenoid phi-ring synthase / carotenoid chi-ring synthase: Mycch_1184.
- beta-Carotene => beta-Isorenieratene. beta-Carotene + 2 Acceptor <=> beta-Isorenieratene + 2 Reduced acceptor (R07857, EC 1.3.99.39). Catalysed by carotenoid phi-ring synthase / carotenoid chi-ring synthase: Mycch_1184.
- beta-Isorenieratene => Isorenieratene. beta-Isorenieratene + 2 Acceptor <=> Isorenieratene + 2 Reduced acceptor (R07858, EC 1.3.99.39). Catalysed by carotenoid phi-ring synthase / carotenoid chi-ring synthase: Mycch_1184.

## Modules complete in this genome
- Lycopene biosynthesis, geranylgeranyl-PP => lycopene (M00097)
